Pathway: Glutathione metabolism - Leishmania panamensis
KEGG pathway lpan00480
Organism: Leishmania panamensis (Eukaryotes > Protists > Euglenozoa > Kinetoplasts)
Genes are placed on KEGG's reference pathway by orthology. The organism may not use every step.
Only part of this genome's gene assignments is listed here.
Class: Metabolism > Metabolism of other amino acids

[Glutathione biosynthesis, glutamate => glutathione (module M00118, partly present)]
1) L-Glutamate => gamma-L-Glutamyl-L-cysteine. ATP + L-Glutamate + L-Cysteine <=> ADP + Orthophosphate + gamma-L-Glutamyl-L-cysteine (R00894, EC 6.3.2.2). Catalysed by glutamate---cysteine ligase catalytic subunit: GSH1 (LPMP_181620).
2) gamma-L-Glutamyl-L-cysteine => Glutathione. ATP + gamma-L-Glutamyl-L-cysteine + Glycine <=> ADP + Orthophosphate + Glutathione (R00497, EC 6.3.2.3). Catalysed by glutathione synthase: LPMP_140880.

[Further reactions]
* Cys-Gly => Glycine + L-Cysteine. Cys-Gly + H2O <=> L-Cysteine + Glycine (R00899, EC 3.4.11.1). Catalysed by leucyl aminopeptidase: LAP (LPMP_231080).
* Spermidine + Glutathione => Glutathionylspermidine. ATP + Glutathione + Spermidine <=> ADP + Orthophosphate + Glutathionylspermidine (R01917, EC 6.3.1.9). Catalysed by trypanothione synthetase/amidase: TRYS (LPMP_271850).
* Glutathionylspermidine => Spermidine + Glutathione. Glutathionylspermidine + H2O <=> Glutathione + Spermidine (R01918, EC 3.5.1.-). Catalysed by trypanothione synthetase/amidase: TRYS.
* R-S-Cysteinylglycine => S-Substituted L-cysteine + Glycine. R-S-Cysteinylglycine + H2O <=> S-Substituted L-cysteine + Glycine (R04951, EC 3.4.11.1). Catalysed by leucyl aminopeptidase: LAP.
* Spermine + Glutathione => Glutathionylspermine. ATP + Glutathione + Spermine <=> ADP + Orthophosphate + Glutathionylspermine (R08352, EC 6.3.1.9). Catalysed by trypanothione synthetase/amidase: TRYS.
* Glutathionylspermine => Bis(glutathionyl)spermine. ATP + Glutathione + Glutathionylspermine <=> ADP + Orthophosphate + Bis(glutathionyl)spermine (R08353, EC 6.3.1.9). Catalysed by trypanothione synthetase/amidase: TRYS.
* Aminopropylcadaverine + Glutathione => Glutathionylaminopropylcadaverine. ATP + Glutathione + Aminopropylcadaverine <=> ADP + Orthophosphate + Glutathionylaminopropylcadaverine (R08354, EC 6.3.1.9). Catalysed by trypanothione synthetase/amidase: TRYS.
* Glutathionylaminopropylcadaverine => Homotrypanothione. ATP + Glutathione + Glutathionylaminopropylcadaverine <=> ADP + Orthophosphate + Homotrypanothione (R08355, EC 6.3.1.9). Catalysed by trypanothione synthetase/amidase: TRYS.
* Homotrypanothione => Glutathionylaminopropylcadaverine. Homotrypanothione + H2O <=> Glutathione + Glutathionylaminopropylcadaverine (R08351, EC 3.5.1.-). Catalysed by trypanothione synthetase/amidase: TRYS.
* Glutathionylspermidine => Trypanothione. ATP + Glutathionylspermidine + Glutathione <=> ADP + Orthophosphate + Trypanothione (R03822, EC 6.3.1.9). Catalysed by trypanothione synthetase/amidase: TRYS.
* Trypanothione => Glutathionylspermidine. Trypanothione + H2O <=> Glutathione + Glutathionylspermidine (R08350, EC 3.5.1.-). Catalysed by trypanothione synthetase/amidase: TRYS.
* NADPH + Trypanothione disulfide => NADP+ + Trypanothione. Trypanothione + NADP+ <=> Trypanothione disulfide + NADPH + H+ (R03821, EC 1.8.1.12). Catalysed by trypanothione-disulfide reductase: TRYR (LPMP_050340).
* Tryparedoxin => Tryparedoxin disulfide. Tryparedoxin + ROOH <=> Tryparedoxin disulfide + H2O + ROH (R08360, EC 1.11.1.-). Catalysed by cytosolic tryparedoxin peroxidase, trypanosomatid typical 2-Cys peroxiredoxin: LPMP_151050, LPMP_151070; mitochondrial tryparedoxin peroxidase, trypanosomatid typical 2-Cys peroxiredoxin: LPMP_230050; glutathione peroxidase-type tryparedoxin peroxidase: LPMP_260790, LPMP_260800.
* Tryparedoxin => Tryparedoxin disulfide. 2'-Deoxyribonucleoside diphosphate + Tryparedoxin disulfide + H2O <=> Ribonucleoside diphosphate + Tryparedoxin (R08363, EC 1.17.4.1). Catalysed by ribonucleoside-diphosphate reductase subunit M1: LPMP_280950; ribonucleoside-diphosphate reductase subunit M2: LPMP_221170, LPMP_272050.
* Trypanothione => Trypanothione disulfide. Trypanothione + ROOH <=> Trypanothione disulfide + H2O + ROH (R08362, EC 1.11.1.-). Catalysed by cytosolic tryparedoxin peroxidase, trypanosomatid typical 2-Cys peroxiredoxin: LPMP_151050, LPMP_151070; mitochondrial tryparedoxin peroxidase, trypanosomatid typical 2-Cys peroxiredoxin: LPMP_230050.
* Trypanothione => Trypanothione disulfide. 2'-Deoxyribonucleoside diphosphate + Trypanothione disulfide + H2O <=> Ribonucleoside diphosphate + Trypanothione (R08364, EC 1.17.4.1). Catalysed by ribonucleoside-diphosphate reductase subunit M1: LPMP_280950; ribonucleoside-diphosphate reductase subunit M2: LPMP_221170, LPMP_272050.
* NADP+ => NADPH. Isocitrate + NADP+ <=> 2-Oxoglutarate + CO2 + NADPH + H+ (R00267, EC 1.1.1.42). Catalysed by isocitrate dehydrogenase: LPMP_100290, LPMP_332660.
* NADP+ => NADPH. beta-D-Glucose 6-phosphate + NADP+ <=> D-Glucono-1,5-lactone 6-phosphate + NADPH + H+ (R02736, EC 1.1.1.363, 1.1.1.49). Catalysed by glucose-6-phosphate 1-dehydrogenase: G6PD (LPMP_200330).
* Ascorbate => Dehydroascorbate. Ascorbate + Hydrogen peroxide <=> Dehydroascorbate + 2 H2O (R00644, EC 1.11.1.11). Catalysed by L-ascorbate peroxidase: APX (LPMP_200320).
* Bis(glutathionyl)spermine disulfide => Bis(glutathionyl)spermine. Bis(glutathionyl)spermine + NADP+ <=> Bis(glutathionyl)spermine disulfide + NADPH + H+ (R08356, EC 1.8.1.12). Catalysed by trypanothione-disulfide reductase: TRYR.
* Homotrypanothione disulfide => Homotrypanothione. Homotrypanothione + NADP+ <=> Homotrypanothione disulfide + NADPH + H+ (R08357, EC 1.8.1.12). Catalysed by trypanothione-disulfide reductase: TRYR.
